A KEGG organism pathway
Organism: Borrelia puertoricensis (Prokaryotes > Bacteria > Spirochaetota > Borrelia)
Derived from the reference map by orthology, which does not show that the pathway is active here.

## Reactions
- Glycine <=> L-Serine. 5,10-Methylenetetrahydrofolate + Glycine + H2O <=> Tetrahydrofolate + L-Serine (R00945, EC 2.1.2.1). Catalysed by glycine hydroxymethyltransferase: bpuSUM_000603.
- 2-Phospho-D-glycerate <=> 3-Phospho-D-glycerate (R01518, EC 5.4.2.11). Catalysed by 2,3-bisphosphoglycerate-dependent phosphoglycerate mutase: gpmA (bpuSUM_000664).

This pathway is Glycine, serine and threonine metabolism - Borrelia puertoricensis.
KEGG pathway bpur00260
Class: Metabolism > Amino acid metabolism

Serine is derived from 3-phospho-D-glycerate, an intermediate of glycolysis, and glycine is derived from serine. Threonine is an essential amino acid, which animals cannot synthesize. In bacteria and plants, threonine is derived from aspartate.
